Phospholipid metabolism in Clostridium drakei

Class: Lipid metabolism. Proteins placed by automatic annotation (unreviewed entries).

Member: acyl phosphate:glycerol-3-phosphate acyltransferase (EC 2.3.1.275). Genes: plsY (B9W14_14500, A0A2U8DYR9)
  an acyl phosphate + sn-glycerol 3-phosphate = a 1-acyl-sn-glycero-3-phosphate + phosphate [RHEA:34075]
Member: phosphate acyltransferase (EC 2.3.1.274). Genes: plsX (B9W14_05465, A0A2U8DP10)
  a fatty acyl-[ACP] + phosphate = an acyl phosphate + holo-[ACP] [RHEA:42292]
